# Polyamine metabolism > spermidine biosynthesis

Organism: Digitaria exilis
Source: MapMan bin assignment (PLAZA 5.0)

Polyamine metabolism > spermidine biosynthesis > S-adenosyl methionine decarboxylase (6):
Dexi2B01G0016890, Dexi2A01G0017960, Dexi7A01G0011350, Dexi7B01G0012150, Dexi1A01G0020160, Dexi1B01G0018870

Polyamine metabolism > spermidine biosynthesis > spermidine synthase (2):
Dexi2B01G0009690, DexiUA01G0006990

Polyamine metabolism > spermidine biosynthesis > thermospermine synthase (2):
- Dexi2A01G0019030
- Dexi2B01G0017760

Identifier: 8.2
Parent bin: Polyamine metabolism
Child terms with annotated genes: Polyamine metabolism > spermidine biosynthesis > S-adenosyl methionine decarboxylase (6); Polyamine metabolism > spermidine biosynthesis > spermidine synthase (2); Polyamine metabolism > spermidine biosynthesis > thermospermine synthase (2)
